L-isoleucine biosynthesis in Hoyosella altamirensis

Class: Amino-acid biosynthesis. Proteins placed by automatic annotation (unreviewed entries).

Sub-pathway: 2-oxobutanoate from L-threonine
Step 1 of 1: threonine ammonia-lyase (EC 4.3.1.19). Genes: FHU29_003282 (A0A839RS99)
  L-threonine = 2-oxobutanoate + NH4(+) [RHEA:22108]

Sub-pathway: L-isoleucine from 2-oxobutanoate
Step 1 of 4: acetolactate synthase (EC 2.2.1.6). Genes: FHU29_000656 (A0A839RHI8), FHU29_000657 (A0A839RJF9), FHU29_001241 (A0A839RK80), FHU29_004217 (A0A839RTP6)
  2 pyruvate + H(+) = (2S)-2-acetolactate + CO2 [RHEA:25249]
Step 2 of 4: ketol-acid reductoisomerase (NADP(+)) (EC 1.1.1.86); ketol-acid reductoisomerase [NAD(P)(+)] (EC 1.1.1.383). Genes: ilvC (FHU29_000658, A0A839RJ71)
  (2R)-2,3-dihydroxy-3-methylbutanoate + NADP(+) = (2S)-2-acetolactate + NADPH + H(+) [RHEA:22068]
  (2R,3R)-2,3-dihydroxy-3-methylpentanoate + NADP(+) = (S)-2-ethyl-2-hydroxy-3-oxobutanoate + NADPH + H(+) [RHEA:13493]
Step 3 of 4: dihydroxy-acid dehydratase (EC 4.2.1.9). Genes: ilvD (FHU29_000653, A0A839RIV9), ilvD (FHU29_002476, A0A839RNS6)
  (2R,3R)-2,3-dihydroxy-3-methylpentanoate = (S)-3-methyl-2-oxopentanoate + H2O [RHEA:27694]
  (2R)-2,3-dihydroxy-3-methylbutanoate = 3-methyl-2-oxobutanoate + H2O [RHEA:24809]
Step 4 of 4: branched-chain-amino-acid transaminase (EC 2.6.1.42). Genes: FHU29_003396 (A0A839RRE2)
  L-isoleucine + 2-oxoglutarate = (S)-3-methyl-2-oxopentanoate + L-glutamate [RHEA:24801]
  L-valine + 2-oxoglutarate = 3-methyl-2-oxobutanoate + L-glutamate [RHEA:24813]
  L-leucine + 2-oxoglutarate = 4-methyl-2-oxopentanoate + L-glutamate [RHEA:18321]
